Organism: Neoundibacterium parvum. Proteins placed by automatic annotation (unreviewed entries).

Sub-pathway: D-ribose 5-phosphate from D-ribulose 5-phosphate (non-oxidative stage)
Step 1 of 1: ribose-5-phosphate isomerase (EC 5.3.1.6). Genes: rpiA (EJN92_20690, A0A3S9HQ13)
  aldehydo-D-ribose 5-phosphate = D-ribulose 5-phosphate [RHEA:14657]

Sub-pathway: D-glyceraldehyde 3-phosphate and beta-D-fructose 6-phosphate from D-ribose 5-phosphate and D-xylulose 5-phosphate (non-oxidative stage)
Step 2 of 3: transaldolase (EC 2.2.1.2). Genes: tal (EJN92_02610, A0A3Q9BNK8)
  D-sedoheptulose 7-phosphate + D-glyceraldehyde 3-phosphate = D-erythrose 4-phosphate + beta-D-fructose 6-phosphate [RHEA:17053]

Sub-pathway: D-ribulose 5-phosphate from D-glucose 6-phosphate (oxidative stage)
Step 1 of 3: glucose-6-phosphate dehydrogenase (NADP(+)) (EC 1.1.1.49); glucose-6-phosphate dehydrogenase [NAD(P)(+)] (EC 1.1.1.363). Genes: zwf (EJN92_02860, A0A3Q9BNM1)
  D-glucose 6-phosphate + NADP(+) = 6-phospho-D-glucono-1,5-lactone + NADPH + H(+) [RHEA:15841]
Step 2 of 3: 6-phosphogluconolactonase (EC 3.1.1.31). Genes: pgl (EJN92_02865, A0A3Q9BNN5)
  6-phospho-D-glucono-1,5-lactone + H2O = 6-phospho-D-gluconate + H(+) [RHEA:12556]

Pathway: pentose phosphate pathway (carbohydrate degradation) in Neoundibacterium parvum.
